Organism: Dioscorea dumetorum
Source: MapMan bin assignment (PLAZA 5.0)

Genes assigned to this bin (1):
- DDU512G0238

MapMan bin: Phytohormone action > abscisic acid > biosynthesis > neoxanthin synthase (ABA4)
Identifier: 11.1.1.2
Parent bin: Phytohormone action > abscisic acid > biosynthesis
